# Pseudomonas fragi NL20W

Carbohydrate-active enzymes of this genome, by CAZy family (locus or protein name [GenBank protein]).
Taxonomy ID: 296
Lineage: cellular organisms; Bacteria; Pseudomonadati; Pseudomonadota; Gammaproteobacteria; Pseudomonadales; Pseudomonadaceae; Pseudomonas; Pseudomonas chlororaphis group
Glycoside Hydrolases (GH) in 27 proteins; GlycosylTransferases (GT) in 34 proteins; Carbohydrate Esterases (CE) in 2 proteins; Auxiliary Activitys (AA) in 1 proteins; Carbohydrate-Binding Modules (CBM) in 7 proteins

GH3
  IS178_07480 (BglX) [QPC37022.1]
  IS178_16895 (NagZ) [QPC37932.1]
GH8
  IS178_12395 (BcsZ) [QPC37899.1]
GH13
  IS178_19040 (TreC) [QPC34894.1]
GH17
  IS178_16335 [QPC34395.1]
GH17+GT2
  IS178_06365 [QPC36817.1]
GH19
  IS178_10540 [QPC37580.1]
  IS178_10280 [QPC37535.1]
  IS178_15020 [QPC34149.1]
GH23
  IS178_06010 (MltF) [QPC36748.1]
  IS178_16595 [QPC34444.1]
  IS178_16960 [QPC34515.1]
  IS178_13245 [QPC33823.1]
GH23+CBM50+CBM50
  IS178_08215 [QPC37155.1]
GH32
  IS178_11785 [QPC33550.1]
GH50
  IS178_18630 [QPC34815.1]
GH73
  IS178_09120 (FlgJ) [QPC37322.1]
GH77
  IS178_14880 (MalQ) [QPC34122.1]
GH102
  IS178_22245 [QPC35474.1]
GH103
  IS178_21015 [QPC35247.1]
  IS178_21050 (MltB) [QPC35253.1]
GH186
  IS178_02580 [QPC36121.1]
GHnc
  IS178_17470 [QPC37934.1]
  IS178_17400 (MltG) [QPC34597.1]
  IS178_21045 [QPC35252.1]
GT2
  IS178_02930 [QPC36187.1]
  IS178_02585 (MdoH) [QPC36122.1]
  IS178_03130 [QPC36227.1]
  IS178_15150 (BcsA) [QPC34174.1]
  IS178_12685 (ArnC) [QPC33720.1]
  IS178_12385 (BcsA) [QPC33663.1]
GT2+GT2
  IS178_13305 [QPC33835.1]
GT4
  IS178_03105 [QPC36222.1]
  IS178_03065 [QPC36214.1]
  IS178_03125 [QPC36226.1]
  IS178_05585 [QPC36670.1]
  IS178_15815 [QPC34294.1]
  IS178_14240 [QPC34012.1]
  IS178_15840 [QPC34299.1]
GT5
  IS178_14875 (GlgA) [QPC34121.1]
GT9
  IS178_03055 (WaaF) [QPC36212.1]
  IS178_03060 (WaaC) [QPC36213.1]
GT19
  IS178_06490 (LpxB) [QPC36842.1]
GT26
  IS178_14245 [QPC34013.1]
GT28
  IS178_19590 (MurG) [QPC34994.1]
GT30
  IS178_03175 (WaaA) [QPC36235.1]
GT35
  IS178_02425 [QPC36091.1]
GT51
  IS178_04835 (MrcB) [QPC36543.1]
  IS178_03865 (PbpC) [QPC37815.1]
  IS178_02715 [QPC36146.1]
  IS178_22495 (MtgA) [QPC37986.1]
GT83
  IS178_12700 (ArnT) [QPC33723.1]
  IS178_12560 (ArnT) [QPC33696.1]
GT104
  IS178_17175 (EarP) [QPC34555.1]
GT119
  IS178_19595 (FtsW) [QPC37956.1]
  IS178_21055 (RodA) [QPC37976.1]
GT121
  IS178_03140 [QPC36228.1]
GTnc
  IS178_12795 [QPC33741.1]
CE4
  IS178_09575 (PuuE) [QPC37406.1]
CE11
  IS178_19560 [QPC34988.1]
AA10+CBM73
  IS178_02775 (GbpA) [QPC36158.1]
CBM48+GH13
  IS178_14890 (GlgX) [QPC34124.1]
  IS178_14900 (GlgB) [QPC34126.1]
CBM50
  IS178_06575 [QPC36857.1]
  IS178_03310 [QPC36260.1]
  IS178_02040 (LysM) [QPC36022.1]